Pathway: Phenylalanine, tyrosine and tryptophan biosynthesis - Alysiella filiformis
KEGG pathway aff00400
Organism: Alysiella filiformis (Prokaryotes > Bacteria > Betaproteobacteria > Alysiella)
The steps and any description are KEGG's general ones. This genome's genes are matched to them by orthology.
Class: Metabolism > Amino acid metabolism

## Shikimate pathway, phosphoenolpyruvate + erythrose-4P => chorismate (module M00022, complete in this genome)
1) Phosphoenolpyruvate + D-Erythrose 4-phosphate => 2-Dehydro-3-deoxy-D-arabino-heptonate 7-phosphate. Phosphoenolpyruvate + D-Erythrose 4-phosphate + H2O <=> 2-Dehydro-3-deoxy-D-arabino-heptonate 7-phosphate + Orthophosphate (R01826, EC 2.5.1.54). Catalysed by 3-deoxy-7-phosphoheptulonate synthase: aroG (H3L97_11145); 3-deoxy-7-phosphoheptulonate synthase: H3L97_09180.
2) 2-Dehydro-3-deoxy-D-arabino-heptonate 7-phosphate => 3-Dehydroquinate. 2-Dehydro-3-deoxy-D-arabino-heptonate 7-phosphate <=> 3-Dehydroquinate + Orthophosphate (R03083, EC 4.2.3.4). Catalysed by 3-dehydroquinate synthase: aroB (H3L97_05425).
3) 3-Dehydroquinate <=> 3-Dehydroshikimate. 3-Dehydroquinate <=> 3-Dehydroshikimate + H2O (R03084, EC 4.2.1.10). Catalysed by 3-dehydroquinate dehydratase II: aroQ (H3L97_07905).
4) 3-Dehydroshikimate <=> Shikimate. Shikimate + NADP+ <=> 3-Dehydroshikimate + NADPH + H+ (R02413, EC 1.1.1.25). Catalysed by shikimate dehydrogenase: aroE (H3L97_10735).
5) Shikimate => Shikimate 3-phosphate. ATP + Shikimate <=> ADP + Shikimate 3-phosphate (R02412, EC 2.7.1.71). Catalysed by shikimate kinase: H3L97_05765.
6) Shikimate 3-phosphate <=> 5-O-(1-Carboxyvinyl)-3-phosphoshikimate. Phosphoenolpyruvate + Shikimate 3-phosphate <=> Orthophosphate + 5-O-(1-Carboxyvinyl)-3-phosphoshikimate (R03460, EC 2.5.1.19). Catalysed by 3-phosphoshikimate 1-carboxyvinyltransferase: aroA (H3L97_06155).
7) 5-O-(1-Carboxyvinyl)-3-phosphoshikimate => Chorismate. 5-O-(1-Carboxyvinyl)-3-phosphoshikimate <=> Chorismate + Orthophosphate (R01714, EC 4.2.3.5). Catalysed by chorismate synthase: aroC (H3L97_08480).

## Tryptophan biosynthesis, chorismate => tryptophan (module M00023, complete in this genome)
1) Chorismate => Anthranilate. Chorismate + Ammonia <=> Anthranilate + Pyruvate + H2O (R00985, EC 4.1.3.27). Catalysed by anthranilate synthase component I: H3L97_08550; anthranilate synthase component II: H3L97_00595. Alternatively: Chorismate + L-Glutamine <=> Anthranilate + Pyruvate + L-Glutamate (R00986, EC 4.1.3.27). Catalysed by anthranilate synthase component I: H3L97_08550; anthranilate synthase component II: H3L97_00595.
2) Anthranilate <=> N-(5-Phospho-D-ribosyl)anthranilate. N-(5-Phospho-D-ribosyl)anthranilate + Diphosphate <=> Anthranilate + 5-Phospho-alpha-D-ribose 1-diphosphate (R01073, EC 2.4.2.18). Catalysed by anthranilate phosphoribosyltransferase: trpD (H3L97_08145).
3) N-(5-Phospho-D-ribosyl)anthranilate <=> 1-(2-Carboxyphenylamino)-1-deoxy-D-ribulose 5-phosphate (R03509, EC 5.3.1.24). Catalysed by phosphoribosylanthranilate isomerase: H3L97_09955.
4) 1-(2-Carboxyphenylamino)-1-deoxy-D-ribulose 5-phosphate <=> Indoleglycerol phosphate. 1-(2-Carboxyphenylamino)-1-deoxy-D-ribulose 5-phosphate <=> Indoleglycerol phosphate + CO2 + H2O (R03508, EC 4.1.1.48). Catalysed by indole-3-glycerol phosphate synthase: trpC (H3L97_07195).
5) Indoleglycerol phosphate <=> L-Tryptophan. L-Serine + Indoleglycerol phosphate <=> L-Tryptophan + D-Glyceraldehyde 3-phosphate + H2O (R02722, EC 4.2.1.20). Catalysed by tryptophan synthase alpha chain: H3L97_11045; tryptophan synthase beta chain: trpB (H3L97_09255).

## Phenylalanine biosynthesis, chorismate => phenylpyruvate => phenylalanine (module M00024, complete in this genome)
1) Chorismate <=> Prephenate (R01715, EC 5.4.99.5). Catalysed by chorismate mutase / prephenate dehydratase: pheA (H3L97_09405).
2) Prephenate => Phenylpyruvate. Prephenate <=> Phenylpyruvate + H2O + CO2 (R01373, EC 4.2.1.51). Catalysed by chorismate mutase / prephenate dehydratase: pheA.
3) Phenylpyruvate <=> L-Phenylalanine. L-Phenylalanine + 2-Oxoglutarate <=> Phenylpyruvate + L-Glutamate (R00694, EC 2.6.1.1, 2.6.1.57, 2.6.1.9). Catalysed by aspartate aminotransferase: H3L97_08735; histidinol-phosphate aminotransferase: H3L97_05545; aromatic-amino-acid transaminase: H3L97_06480.

## Tyrosine biosynthesis, chorismate => HPP => tyrosine (module M00025, complete in this genome)
1) Chorismate <=> Prephenate. Reaction R01715 (pheA), as in step 1 of module M00024.
2) Prephenate <=> 3-(4-Hydroxyphenyl)pyruvate. Prephenate + NAD+ <=> 3-(4-Hydroxyphenyl)pyruvate + CO2 + NADH + H+ (R01728, EC 1.3.1.12). Catalysed by prephenate dehydrogenase: H3L97_05955.
3) 3-(4-Hydroxyphenyl)pyruvate <=> L-Tyrosine. L-Tyrosine + 2-Oxoglutarate <=> 3-(4-Hydroxyphenyl)pyruvate + L-Glutamate (R00734, EC 2.6.1.1, 2.6.1.57, 2.6.1.9). Catalysed by aspartate aminotransferase: H3L97_08735; histidinol-phosphate aminotransferase: H3L97_05545; aromatic-amino-acid transaminase: H3L97_06480.

## Further reactions
Prephenate => L-Arogenate. Oxaloacetate + L-Arogenate <=> L-Aspartate + Prephenate (R01731, EC 2.6.1.57). Catalysed by aromatic-amino-acid transaminase: H3L97_06480.
L-Arogenate => L-Phenylalanine. L-Arogenate <=> L-Phenylalanine + H2O + CO2 (R00691, EC 4.2.1.51). Catalysed by chorismate mutase / prephenate dehydratase: pheA.
Indoleglycerol phosphate <=> Indole. Indoleglycerol phosphate <=> Indole + D-Glyceraldehyde 3-phosphate (R02340, EC 4.2.1.20). Catalysed by tryptophan synthase alpha chain: H3L97_11045; tryptophan synthase beta chain: trpB.
Indole => L-Tryptophan. L-Serine + Indole <=> L-Tryptophan + H2O (R00674, EC 4.2.1.20). Catalysed by tryptophan synthase alpha chain: H3L97_11045; tryptophan synthase beta chain: trpB.

## Modules complete in this genome
Shikimate pathway, phosphoenolpyruvate + erythrose-4P => chorismate (M00022)
Tryptophan biosynthesis, chorismate => tryptophan (M00023)
Phenylalanine biosynthesis, chorismate => phenylpyruvate => phenylalanine (M00024)
Tyrosine biosynthesis, chorismate => HPP => tyrosine (M00025)
